Thiamine biosynthesis in Jonquetella anthropi DSM 22815

Genome GCF_000237805.1 (Synergistota); 2 of 11 orthologous groups present.

- ThiD, Hydroxymethylpyrimidine/phosphomethylpyrimidine kinase (COG0351; EC 2.7.1.49;EC 2.7.4.7): JONANDRAFT_RS01835 (WP_008522549.1, 250 aa)
  4-amino-5-hydroxymethyl-2-methylpyrimidine + ATP = 4-amino-2-methyl-5-(phosphooxymethyl)pyrimidine + ADP + H(+); 4-amino-2-methyl-5-(phosphooxymethyl)pyrimidine + ATP = 4-amino-2-methyl-5-(diphosphooxymethyl)pyrimidine + ADP
- ThiN, Thiamine pyrophosphokinase (COG1564; EC 2.7.6.2): JONANDRAFT_RS03525 (WP_008522802.1, 238 aa)
  thiamine + ATP = thiamine diphosphate + AMP + H(+)
Not found in this genome: ThiC (COG0422), ThiS (COG2104), ThiE (COG0352), ThiI (COG0301), ThiG (COG2022), ThiH (COG1060), ThiL (COG0611), ThiM (COG2145), ThiR (COG1992)
